MapMan bin: Cell wall organisation > pectin > homogalacturonan
Species: Ananas comosus
Database: MapMan bin assignment (PLAZA 5.0)
Identifier: 21.3.1
Parent bin: Cell wall organisation > pectin
Child terms with annotated genes: Cell wall organisation > pectin > homogalacturonan > biosynthesis (8); Cell wall organisation > pectin > homogalacturonan > modification and degradation (36)

Cell wall organisation > pectin > homogalacturonan > biosynthesis (8):
Aco027468, Aco001663, Aco019521, Aco025587, Aco026373, LOC109724356, LOC109707947, Aco007152

Cell wall organisation > pectin > homogalacturonan > modification and degradation (36):
Aco000194 Aco001768 Aco002064 Aco002488 Aco002489 Aco006858 Aco007947 Aco008348 Aco011722 Aco012147 Aco012149 Aco012151 Aco012164 Aco013425 Aco013685 Aco014497 Aco015972 Aco015973 Aco016274 Aco026003 Aco027718 Aco031079 LOC109708440 LOC109710156 LOC109710799
LOC109716749 LOC109717555 LOC109717743 LOC109717898 LOC109722037 LOC109723933 LOC109724089 LOC109725504 LOC109726156 LOC109726284 LOC109727511
